Organism: Parvularcula mediterranea. Proteins placed by automatic annotation (unreviewed entries).

Sub-pathway: (R)-pantoate from 3-methyl-2-oxobutanoate
Step 1 of 2: 3-methyl-2-oxobutanoate hydroxymethyltransferase (EC 2.1.2.11). Genes: panB (HK107_12740, A0A7Y3RN88)
  (6R)-5,10-methylene-5,6,7,8-tetrahydrofolate + 3-methyl-2-oxobutanoate + H2O = 2-dehydropantoate + (6S)-5,6,7,8-tetrahydrofolate [RHEA:11824]

Sub-pathway: beta-alanine from L-aspartate
Step 1 of 1: aspartate 1-decarboxylase (EC 4.1.1.11). Genes: panD (HK107_00105, A0A7Y3W3Z3)
  L-aspartate + H(+) = beta-alanine + CO2 [RHEA:19497]

Sub-pathway: (R)-pantothenate from (R)-pantoate and beta-alanine
Step 1 of 1: pantoate--beta-alanine ligase (AMP-forming) (EC 6.3.2.1). Genes: panC (HK107_03905, A0A7Y3RJY1)
  (R)-pantoate + beta-alanine + ATP = (R)-pantothenate + AMP + diphosphate + H(+) [RHEA:10912]

Pathway: (R)-pantothenate biosynthesis (cofactor biosynthesis) in Parvularcula mediterranea.
